# Pentose and glucuronate interconversions - Polynucleobacter necessarius
KEGG pathway pne00040
Organism: Polynucleobacter necessarius (Prokaryotes > Bacteria > Betaproteobacteria > Polynucleobacter)
The steps and any description are KEGG's general ones. This genome's genes are matched to them by orthology.
Only part of this genome's gene assignments is listed here.
Class: Metabolism > Carbohydrate metabolism

Reactions
* UDP-glucose <=> UDP-glucuronate. UDP-glucose + H2O + 2 NAD+ <=> UDP-glucuronate + 2 NADH + 2 H+ (R00286, EC 1.1.1.22). Catalysed by UDPglucose 6-dehydrogenase: Pnec_1305.
* D-Glucose 1-phosphate => UDP-glucose. UTP + D-Glucose 1-phosphate <=> Diphosphate + UDP-glucose (R00289, EC 2.7.7.9). Catalysed by UTP--glucose-1-phosphate uridylyltransferase: Pnec_1435.
* D-Ribulose 5-phosphate <=> D-Xylulose 5-phosphate (R01529, EC 5.1.3.1). Catalysed by ribulose-phosphate 3-epimerase: Pnec_0163.
